Organism: Ostreococcus sp
Source: PlantRegMap
Method: promoter scan with the factor's binding motif, no further support

Genes with the motif in their promoter (387):
e_gw1.6.1325.1, e_gw1.2.817.1, EuGene.0900010030, fgenesh1_pm.chr_14_#_239, e_gw1.2.419.1, fgenesh1_pm.chr_1_#_364, EuGene.1600010231, fgenesh1_pm.chr_1_#_543, EuGene.0700010019, gw1.6.1672.1, fgenesh1_pm.chr_6_#_341, e_gw1.2.482.1, gw1.1.376.1, fgenesh1_pg.chr_2_#_105, EuGene.1000010237, e_gw1.5.785.1, EuGene.0800010209, fgenesh1_kg.chr_17_#_31_#_CBPU_CBPX_CBPY_1236_1, e_gw1.4.433.1, e_gw1.3.176.1, e_gw1.1.1512.1, EuGene.1300010280, e_gw1.2.1066.1, fgenesh1_pm.chr_1_#_72, EuGene.0500010202,
e_gw1.4.234.1, e_gw1.4.682.1, e_gw1.13.225.1, EuGene.1600010004, e_gw1.2.563.1, EuGene.0200010235, fgenesh1_pg.chr_1_#_384, gw1.18.59.1, gw1.9.1041.1, e_gw1.11.568.1, fgenesh1_pm.chr_7_#_60, fgenesh1_pg.chr_6_#_434, e_gw1.12.519.1, fgenesh1_pm.chr_5_#_328, e_gw1.2.685.1, gw1.2.405.1, gw1.12.282.1, fgenesh1_pg.chr_17_#_224, e_gw1.14.390.1, e_gw1.7.191.1, fgenesh1_pg.chr_7_#_290, EuGene.0400010069, gw1.20.630.1, fgenesh1_pm.chr_4_#_274, e_gw1.4.904.1,
fgenesh1_pg.chr_5_#_251, EuGene.0800010302, e_gw1.14.119.1, e_gw1.12.663.1, gw1.6.1488.1, EuGene.2000010029, e_gw1.5.1026.1, fgenesh1_pm.chr_6_#_520, e_gw1.4.1144.1, fgenesh1_pg.chr_2_#_96, e_gw1.2.835.1, fgenesh1_pm.chr_1_#_301, e_gw1.6.183.1, EuGene.1700010011, EuGene.0100010360, gw1.4.1100.1, e_gw1.4.992.1, EuGene.1700010308, e_gw1.18.54.1, EuGene.1700010250, EuGene.1900010071, EuGene.0600010588, EuGene.0600010642, fgenesh1_pg.chr_17_#_186, e_gw1.13.701.1,
EuGene.0200010168, gw1.6.629.1, e_gw1.1.55.1, EuGene.0600010523, EuGene.1700010323, e_gw1.7.988.1, e_gw1.17.556.1, e_gw1.3.104.1, e_gw1.17.267.1, e_gw1.5.708.1, e_gw1.17.411.1, gw1.1.866.1, fgenesh1_pm.chr_14_#_160, fgenesh1_pg.chr_20_#_144, EuGene.1600010044, EuGene.1000010125, EuGene.1700010240, EuGene.0900010072, EuGene.1900010001, EuGene.0500010335, e_gw1.2.43.1, EuGene.0200010116, EuGene.0400010323, gw1.11.880.1, e_gw1.20.104.1,
e_gw1.5.117.1, EuGene.0200010175, fgenesh1_pm.chr_9_#_181, fgenesh1_pm.chr_12_#_162, e_gw1.3.552.1, gw1.10.240.1, e_gw1.17.439.1, EuGene.1700010312, gw1.14.608.1, e_gw1.17.632.1, e_gw1.1.1531.1, e_gw1.7.1044.1, e_gw1.1.685.1, EuGene.1300010042, gw1.11.528.1, fgenesh1_pm.chr_3_#_108, EuGene.1000010212, EuGene.1400010122, EuGene.1300010040, fgenesh1_pm.chr_11_#_79, fgenesh1_pg.chr_10_#_155, EuGene.1400010013, e_gw1.15.260.1, EuGene.0200010266, EuGene.0200010201,
gw1.4.1188.1, fgenesh1_pm.chr_6_#_325, gw1.6.1665.1, e_gw1.18.72.1, fgenesh1_pm.chr_2_#_160, e_gw1.17.409.1, fgenesh1_pm.chr_14_#_153, EuGene.1300010199, EuGene.1000010170, e_gw1.13.241.1, EuGene.0500010285, EuGene.0400010390, fgenesh1_pg.chr_5_#_169, gw1.2.559.1, EuGene.1000010213, fgenesh1_pm.chr_11_#_60, EuGene.0600010134, gw1.6.1252.1, e_gw1.20.626.1, EuGene.0600010446, fgenesh1_kg.chr_9_#_69_#_CBPU_CBPX_CBPY_249_1, fgenesh1_pm.chr_5_#_211, e_gw1.2.581.1, e_gw1.9.1374.1, e_gw1.1.491.1,
e_gw1.2.571.1, EuGene.0700010432, EuGene.1700010232, fgenesh1_pg.chr_4_#_277, e_gw1.16.72.1, e_gw1.5.364.1, EuGene.1000010217, e_gw1.2.424.1, EuGene.0600010514, gw1.9.1056.1, fgenesh1_pm.chr_3_#_190, e_gw1.5.978.1, fgenesh1_pm.chr_12_#_133, e_gw1.11.652.1, gw1.10.280.1, fgenesh1_pg.chr_16_#_3, e_gw1.9.1368.1, fgenesh1_kg.chr_2_#_79_#_CBPU_CBPX_CBPY_536_1, fgenesh1_pm.chr_13_#_2, e_gw1.11.882.1, EuGene.0700010472, e_gw1.2.846.1, fgenesh1_pm.chr_8_#_242, e_gw1.2.396.1, fgenesh1_pg.chr_12_#_151,
EuGene.1000010254, fgenesh1_pm.chr_12_#_147, EuGene.1700010193, fgenesh1_pg.chr_13_#_209, e_gw1.12.727.1, e_gw1.5.680.1, fgenesh1_pg.chr_10_#_136, e_gw1.3.360.1, EuGene.1000010188, fgenesh1_pm.chr_9_#_322, fgenesh1_pm.chr_6_#_229, fgenesh1_pm.chr_17_#_120, fgenesh1_pg.chr_7_#_31, EuGene.0700010493, gw1.7.583.1, e_gw1.5.1120.1, EuGene.1800010051, fgenesh1_pm.chr_6_#_453, EuGene.0600010652, e_gw1.1.1165.1, fgenesh1_pm.chr_6_#_340, e_gw1.16.513.1, e_gw1.11.899.1, e_gw1.5.266.1, EuGene.2000010220,
e_gw1.2.258.1, fgenesh1_kg.chr_17_#_37_#_CBPU_CBPX_CBPY_287_1, EuGene.0200010161, e_gw1.17.179.1, gw1.6.1584.1, gw1.16.514.1, gw1.6.1689.1, e_gw1.2.694.1, EuGene.0100010429, gw1.20.745.1, fgenesh1_pg.chr_4_#_2, fgenesh1_pm.chr_6_#_562, EuGene.0200010306, EuGene.0400010049, gw1.19.21.1, EuGene.1700010320, e_gw1.4.639.1, gw1.17.292.1, EuGene.1700010218, gw1.6.976.1, e_gw1.12.705.1, EuGene.1800010030, fgenesh1_pm.chr_5_#_385, gw1.5.1059.1, EuGene.1400010121,
fgenesh1_kg.chr_2_#_102_#_CBPU_CBPX_CBPY_1784_0_CBPU543.b1, fgenesh1_pm.chr_4_#_55, EuGene.1000010234, fgenesh1_pg.chr_17_#_189, e_gw1.17.519.1, e_gw1.14.93.1, fgenesh1_pm.chr_9_#_102, EuGene.0500010419, fgenesh1_pm.chr_14_#_48, EuGene.1600010144, fgenesh1_pg.chr_9_#_186, fgenesh1_pm.chr_4_#_252, e_gw1.16.100.1, e_gw1.6.1533.1, gw1.8.247.1, EuGene.1300010041, gw1.2.1102.1, fgenesh1_pm.chr_12_#_143, fgenesh1_pm.chr_2_#_201, EuGene.0700010494, fgenesh1_pm.chr_2_#_121, fgenesh1_pm.chr_17_#_121, EuGene.0700010450, fgenesh1_pm.chr_6_#_57, EuGene.0200010042,
e_gw1.16.18.1, fgenesh1_pm.chr_9_#_318, fgenesh1_pm.chr_20_#_168, fgenesh1_pm.chr_4_#_6, EuGene.1500010149, e_gw1.12.263.1, gw1.7.619.1, fgenesh1_pm.chr_9_#_171, e_gw1.4.225.1, e_gw1.15.286.1, EuGene.1200010014, EuGene.1400010143, fgenesh1_pg.chr_2_#_25, EuGene.1700010299, fgenesh1_pm.chr_9_#_297, e_gw1.2.691.1, EuGene.0300010241, EuGene.1000010189, fgenesh1_kg.chr_9_#_10_#_CBPU_CBPX_CBPY_1251_1, EuGene.1700010313, e_gw1.5.302.1, fgenesh1_pm.chr_4_#_306, e_gw1.1.1081.1, fgenesh1_pm.chr_9_#_71, fgenesh1_pg.chr_1_#_69,
EuGene.1100010162, EuGene.0200010128, fgenesh1_pg.chr_15_#_52, fgenesh1_pm.chr_7_#_232, EuGene.0200010257, e_gw1.6.580.1, e_gw1.15.165.1, EuGene.0400010070, e_gw1.9.947.1, e_gw1.5.541.1, fgenesh1_pm.chr_4_#_54, e_gw1.12.418.1, e_gw1.13.708.1, e_gw1.19.34.1, e_gw1.14.405.1, fgenesh1_pm.chr_5_#_252, EuGene.0100010257, fgenesh1_pm.chr_17_#_98, EuGene.0400010276, gw1.3.364.1, e_gw1.11.809.1, fgenesh1_pg.chr_10_#_126, fgenesh1_pg.chr_10_#_121, fgenesh1_pm.chr_2_#_249, gw1.5.1138.1,
gw1.6.1691.1, fgenesh1_pm.chr_11_#_194, e_gw1.5.2.1, e_gw1.8.307.1, fgenesh1_pg.chr_9_#_370, fgenesh1_pm.chr_14_#_148, gw1.2.59.1, EuGene.1700010302, gw1.19.208.1, e_gw1.14.574.1, EuGene.0400010212, EuGene.0600010526, EuGene.2000010255, e_gw1.6.995.1, fgenesh1_pg.chr_11_#_53, fgenesh1_pg.chr_13_#_106, e_gw1.12.784.1, e_gw1.14.426.1, fgenesh1_pm.chr_5_#_102, e_gw1.7.76.1, fgenesh1_pm.chr_12_#_202, fgenesh1_pm.chr_7_#_377, EuGene.1200010106, fgenesh1_pm.chr_15_#_56, fgenesh1_pm.chr_2_#_204,
e_gw1.12.821.1, e_gw1.4.229.1, EuGene.0100010165, e_gw1.2.895.1, e_gw1.2.64.1, gw1.19.192.1, fgenesh1_kg.chr_2_#_90_#_CBPU_CBPX_CBPY_1447_1, fgenesh1_pm.chr_13_#_246, fgenesh1_pm.chr_14_#_100, EuGene.0200010313, EuGene.0400010406, fgenesh1_pm.chr_3_#_116, e_gw1.5.889.1, e_gw1.6.189.1, fgenesh1_pm.chr_7_#_12, e_gw1.12.752.1, EuGene.0300010144, e_gw1.7.1029.1, e_gw1.9.1008.1, e_gw1.7.395.1, e_gw1.3.366.1, fgenesh1_pg.chr_5_#_242, e_gw1.15.123.1, e_gw1.5.496.1, gw1.11.845.1,
e_gw1.9.551.1, fgenesh1_pm.chr_16_#_123, fgenesh1_pm.chr_5_#_360, EuGene.1100010181, EuGene.1600010273, fgenesh1_pm.chr_18_#_11, e_gw1.9.959.1, fgenesh1_pm.chr_4_#_330, EuGene.0100010397, e_gw1.19.174.1, EuGene.0700010002, e_gw1.3.156.1, EuGene.0700010141, gw1.13.454.1, EuGene.0500010102, fgenesh1_pm.chr_9_#_221, fgenesh1_pm.chr_6_#_427, EuGene.1700010279, fgenesh1_pm.chr_11_#_248, EuGene.0200010130, e_gw1.5.1087.1, EuGene.0600010001, e_gw1.14.181.1, EuGene.0200010148, e_gw1.6.197.1,
e_gw1.6.1586.1, EuGene.1800010048, fgenesh1_pm.chr_4_#_364, EuGene.0700010240, EuGene.1900010068, EuGene.0300010303, e_gw1.2.1078.1, EuGene.1000010187, fgenesh1_pm.chr_1_#_472, EuGene.1400010271, fgenesh1_pg.chr_10_#_127, EuGene.1900010070

Regulon: gw1.6.1363.1 targets
